Base excision repair - Pistacia vera (pistachio)
KEGG pathway pvy03410
Organism: Pistacia vera (pistachio) (Eukaryotes > Plants > Eudicots > Sumac family)
Genes are placed on KEGG's reference pathway by orthology. The organism may not use every step.
Class: Genetic Information Processing > Replication and repair

## Genes
* 116131605: N-glycosylase/DNA lyase OGG1 [K03660; EC 3.2.2.-, 4.2.99.18]
* 116108821: putative DNA glycosylase At3g47830 [K10773; EC 3.2.2.-, 4.2.99.18]
* 116115120: endonuclease III homolog 1, chloroplastic-like isoform X1 [K10773; EC 3.2.2.-, 4.2.99.18]
* 116123519: uracil-DNA glycosylase, mitochondrial isoform X1 [K03648; EC 3.2.2.27]
* 116136005: adenine DNA glycosylase-like isoform X1 [K03575; EC 3.2.2.31]
* 116140137: adenine DNA glycosylase-like [K03575; EC 3.2.2.31]
* 116140242: adenine DNA glycosylase-like isoform X1 [K03575; EC 3.2.2.31]
* 116114518: LOW QUALITY PROTEIN: DNA-3-methyladenine glycosylase [K03652; EC 3.2.2.21]
* 116109305: uncharacterized protein LOC116109305 [K10801; EC 3.2.2.-]
* 116109252: polynucleotide 3'-phosphatase ZDP [K08073; EC 3.1.3.32, 2.7.1.78]
* 116115286: tyrosyl-DNA phosphodiesterase 1-like isoform X1 [K10862; EC 3.1.4.-]
* 116119472: tyrosyl-DNA phosphodiesterase 1-like [K10862; EC 3.1.4.-]
* 116144030: DNA polymerase lambda isoform X1 [K03512; EC 2.7.7.7, 4.2.99.-]
* 116120663: LOW QUALITY PROTEIN: poly [ADP-ribose] polymerase 1 [K24070; EC 2.4.2.30]
* 116119836: poly [ADP-ribose] polymerase 2-like [K28005; EC 2.4.2.30]
* 116119851: poly [ADP-ribose] polymerase 2 isoform X1 [K28005; EC 2.4.2.30]
* 116119857: poly [ADP-ribose] polymerase 2-like [K28005; EC 2.4.2.30]
* 116108951: protein ADP-ribosyltransferase PARP3 [K10798; EC 2.4.2.-]
* 116125856: LOW QUALITY PROTEIN: poly(ADP-ribose) glycohydrolase 1-like [K07759; EC 3.2.1.143]
* 116125857: LOW QUALITY PROTEIN: poly(ADP-ribose) glycohydrolase 1-like [K07759; EC 3.2.1.143]
* 116125858: poly(ADP-ribose) glycohydrolase 1-like [K07759; EC 3.2.1.143]
* 116131963: LOW QUALITY PROTEIN: poly(ADP-ribose) glycohydrolase 1-like [K07759; EC 3.2.1.143]
* 116115203: transcription factor bHLH140-like isoform X1 [K10863; EC 3.6.1.70, 3.6.1.71, 3.6.1.72]
* 116138719: transcription factor bHLH140-like isoform X1 [K10863; EC 3.6.1.70, 3.6.1.71, 3.6.1.72]
* 116138755: transcription factor bHLH140-like isoform X1 [K10863; EC 3.6.1.70, 3.6.1.71, 3.6.1.72]
* 116120296: DNA-repair protein XRCC1 isoform X1 [K10803]
* 116137555: DNA polymerase delta catalytic subunit [K02327; EC 2.7.7.7]
* 116121625: DNA polymerase delta small subunit-like isoform X1 [K02328]
* 116126681: nucleolar protein dao-5 [K03504]
* 116134558: DNA polymerase delta subunit 4 [K03505]
* 116129006: DNA polymerase epsilon catalytic subunit A-like [K02324; EC 2.7.7.7]
* 116109014: DNA polymerase epsilon subunit [K02325; EC 2.7.7.7]
* 116107406: DNA polymerase epsilon subunit 3-like [K02326; EC 2.7.7.7]
* 116121455: DNA polymerase epsilon subunit 3-like [K02326; EC 2.7.7.7]
* 116124375: DNA polymerase epsilon subunit 3 isoform X1 [K02326; EC 2.7.7.7]
* 116126950: DNA polymerase epsilon subunit 3-like [K02326; EC 2.7.7.7]
* 116130990: DNA polymerase epsilon subunit 3-like [K02326; EC 2.7.7.7]
* 116124571: proliferating cell nuclear antigen [K04802]
* 116124593: proliferating cell nuclear antigen-like [K04802]
* 116112166: replication factor
